Pathway: Virion - Lassa virus and SFTS virus - Oxyura jamaicensis (ruddy duck)
KEGG pathway oja03273
Organism: Oxyura jamaicensis (ruddy duck) (Eukaryotes > Animals > Birds > Anseriformes)
Projected from a reference pathway through KEGG orthologs, so not all of it need apply to this organism.
Only part of this genome's gene assignments is listed here.
Class: Genetic Information Processing > Information processing in viruses

Genes
- LAMP1 (118161955): lysosomal-associated membrane protein 1/2 [K06528]
- LAMP2 (118165467): lysosomal-associated membrane protein 1/2 [K06528]
- 118155473: C-type lectin domain family 4 member L/M [K06563]
- MYH11 (118174080): myosin heavy chain 9/10/11/14 [K10352]
- MYH9 (118174636): myosin heavy chain 9/10/11/14 [K10352]
- MYH10 (118175925): myosin heavy chain 9/10/11/14 [K10352]
- PCDH9 (118163909): protocadherin delta 1 [K16498]
- PCDH20 (118164257): protocadherin delta 1 [K16498]
- PCDH11X (118165546): protocadherin delta 1 [K16498]
- PCDH7 (118166224): protocadherin delta 1 [K16498]
- PCDH1 (118173891): protocadherin delta 1 [K16498]
